Organism: Homo sapiens
Modification: phosphorylation
Evidence: text mining, prediction, high-throughput screens or automatic expansion of pathway diagrams; not curated as such by hand; the effect may be indirect

Proteins and sites reported downstream:
AQP2: Ser256 [REACH; PMID 17940053]

Upstream protein: CD8A
Protein name: T-cell surface glycoprotein CD8 alpha chain